A KEGG organism pathway
Organism: Acinetobacter wanghuae (Prokaryotes > Bacteria > other Gammaproteobacteria > Acinetobacter)
The steps and any description are KEGG's general ones. This genome's genes are matched to them by orthology.

Reactions:
  UDP-glucose => UDP-glucuronate. UDP-glucose + H2O + 2 NAD+ <=> UDP-glucuronate + 2 NADH + 2 H+ (R00286, EC 1.1.1.22). Catalysed by UDPglucose 6-dehydrogenase: GFH30_12805, GFH30_12845.
  D-Glucuronolactone <=> D-Glucarate. D-Glucuronolactone + NAD+ + 2 H2O <=> D-Glucarate + NADH + H+ (R02957, EC 1.2.1.3). Catalysed by aldehyde dehydrogenase (NAD+): GFH30_07605.
  2,5-Dioxopentanoate <=> 2-Oxoglutarate. 2,5-Dioxopentanoate + NADP+ + H2O <=> 2-Oxoglutarate + NADPH + H+ (R00264, EC 1.2.1.3). Catalysed by aldehyde dehydrogenase (NAD+): GFH30_07605.

This pathway is Ascorbate and aldarate metabolism - Acinetobacter wanghuae.
KEGG pathway awg00053
Class: Metabolism > Carbohydrate metabolism
